UMP biosynthesis via de novo pathway in Planosporangium flavigriseum

Class: Pyrimidine metabolism. Proteins placed by automatic annotation (unreviewed entries).

Sub-pathway: (S)-dihydroorotate from bicarbonate
Step 1 of 3: carbamoyl-phosphate synthase (glutamine-hydrolyzing) (EC 6.3.5.5); glutaminase (EC 3.5.1.2). Genes: carA (Pfl04_37050, A0A8J3PM94)
  hydrogencarbonate + L-glutamine + 2 ATP + H2O = carbamoyl phosphate + L-glutamate + 2 ADP + phosphate + 2 H(+) [RHEA:18633]
  L-glutamine + H2O = L-glutamate + NH4(+) [RHEA:15889]
Step 1 of 3: carbamoyl-phosphate synthase (glutamine-hydrolyzing) (EC 6.3.5.5); carbamoyl-phosphate synthase (ammonia) (EC 6.3.4.16). Genes: carB (Pfl04_37040, A0A8J3M234)
  hydrogencarbonate + L-glutamine + 2 ATP + H2O = carbamoyl phosphate + L-glutamate + 2 ADP + phosphate + 2 H(+) [RHEA:18633]
  hydrogencarbonate + NH4(+) + 2 ATP = carbamoyl phosphate + 2 ADP + phosphate + 2 H(+) [RHEA:18029]
Step 2 of 3: aspartate carbamoyltransferase (EC 2.1.3.2). Genes: pyrB (Pfl04_37070, A0A8J3PNW8)
  carbamoyl phosphate + L-aspartate = N-carbamoyl-L-aspartate + phosphate + H(+) [RHEA:20013]
Step 3 of 3: dihydroorotase (EC 3.5.2.3). Genes: pyrC (Pfl04_37060, A0A8J3PMV7)
  (S)-dihydroorotate + H2O = N-carbamoyl-L-aspartate + H(+) [RHEA:24296]

Sub-pathway: orotate from (S)-dihydroorotate (quinone route)
Step 1 of 1: dihydroorotate dehydrogenase (quinone) (EC 1.3.5.2). Genes: pyrD (Pfl04_37030, A0A8J3LPV0)
  (S)-dihydroorotate + a quinone = orotate + a quinol [RHEA:30187]

Sub-pathway: UMP from orotate
Step 1 of 2: orotate phosphoribosyltransferase (EC 2.4.2.10). Genes: pyrE (Pfl04_03920, A0A8J3PKJ9)
  orotidine 5'-phosphate + diphosphate = orotate + 5-phospho-alpha-D-ribose 1-diphosphate [RHEA:10380]
Step 2 of 2: orotidine-5'-phosphate decarboxylase (EC 4.1.1.23). Genes: pyrF (Pfl04_37020, A0A8J3LRI5)
  orotidine 5'-phosphate + H(+) = UMP + CO2 [RHEA:11596]
